Organism: Populus trichocarpa
Source: MapMan bin assignment (PLAZA 5.0)

NatA N-terminal acetylase complex (4):
- LOC7463830 (N-terminal acetyltransferase A complex catalytic subunit NAA10-like)
- LOC7475740 (N-terminal acetyltransferase A complex auxiliary subunit NAA15)
- LOC7490986 (N-terminal acetyltransferase A complex auxiliary subunit NAA15)
- LOC7467350 (N-terminal acetyltransferase A complex catalytic subunit NAA10)

NatB N-terminal acetylase complex (2):
LOC7464715, LOC7464839

NatC N-terminal acetylase complex (9):
LOC112324266, LOC127904680, LOC18095744, LOC18095837, LOC18095847, LOC18111095, LOC7454440, LOC7459150, LOC7474671

N-terminal acetylase (1):
LOC7485183

N-terminal acetylase (2):
LOC7462971, LOC7495752

N-terminal acetylase (2):
- LOC7458662 (uncharacterized LOC7458662)
- LOC7494953 (uncharacterized LOC7494953)

N-terminal acetylase (2):
LOC7465637 LOC7469849

MapMan bin: Protein modification > acetylation
Identifier: 18.2
Parent bin: Protein modification
Child terms with annotated genes: Protein modification > acetylation > NatA N-terminal acetylase complex (4); Protein modification > acetylation > NatB N-terminal acetylase complex (2); Protein modification > acetylation > NatC N-terminal acetylase complex (9); Protein modification > acetylation > N-terminal acetylase (NatD) (1); Protein modification > acetylation > N-terminal acetylase (NatE) (2); Protein modification > acetylation > N-terminal acetylase (NAA70) (2); Protein modification > acetylation > N-terminal acetylase (NAA60) (2)
